L-tryptophan biosynthesis in Streptococcus massiliensis

Class: Amino-acid biosynthesis. Proteins placed by automatic annotation (unreviewed entries).

Sub-pathway: L-tryptophan from chorismate
Step 1 of 5: anthranilate synthase (EC 4.1.3.27). Genes: trpE (NCTC13765_01993, A0A380L2I3)
  chorismate + L-glutamine = anthranilate + pyruvate + L-glutamate + H(+) [RHEA:21732]
Step 2 of 5: anthranilate phosphoribosyltransferase (EC 2.4.2.18). Genes: trpD (NCTC13765_01995, A0A380L0C1)
  N-(5-phospho-beta-D-ribosyl)anthranilate + diphosphate = 5-phospho-alpha-D-ribose 1-diphosphate + anthranilate [RHEA:11768]
Step 3 of 5: phosphoribosylanthranilate isomerase (EC 5.3.1.24). Genes: trpF (NCTC13765_01997, A0A380L4R6)
  N-(5-phospho-beta-D-ribosyl)anthranilate = 1-(2-carboxyphenylamino)-1-deoxy-D-ribulose 5-phosphate [RHEA:21540]
Step 4 of 5: indole-3-glycerol-phosphate synthase (EC 4.1.1.48). Genes: trpC (NCTC13765_01996, A0A380L1L9)
  1-(2-carboxyphenylamino)-1-deoxy-D-ribulose 5-phosphate + H(+) = (1S,2R)-1-C-(indol-3-yl)glycerol 3-phosphate + CO2 + H2O [RHEA:23476]
Step 5 of 5: tryptophan synthase (EC 4.2.1.20). Genes: trpB-1_2 (NCTC13765_01999, A0A380KZQ1), trpA (NCTC13765_02000, A0A380KZQ4)
  (1S,2R)-1-C-(indol-3-yl)glycerol 3-phosphate + L-serine = D-glyceraldehyde 3-phosphate + L-tryptophan + H2O [RHEA:10532]
